Organism: Brevirhabdus pacifica. Proteins placed by automatic annotation (unreviewed entries).

Sub-pathway: GMP from guanine
Step 1 of 1: hypoxanthine phosphoribosyltransferase (EC 2.4.2.8); xanthine phosphoribosyltransferase (EC 2.4.2.22). Genes: gpt (BV394_02770, A0A1U7DFR0)
  IMP + diphosphate = hypoxanthine + 5-phospho-alpha-D-ribose 1-diphosphate [RHEA:17973]
  GMP + diphosphate = guanine + 5-phospho-alpha-D-ribose 1-diphosphate [RHEA:25424]
  XMP + diphosphate = xanthine + 5-phospho-alpha-D-ribose 1-diphosphate [RHEA:10800]

Pathway: GMP biosynthesis via salvage pathway (purine metabolism) in Brevirhabdus pacifica.
